# Penicillin and cephalosporin biosynthesis - Comamonas terrigena
KEGG pathway ctez00311
Organism: Comamonas terrigena (Prokaryotes > Bacteria > Betaproteobacteria > Comamonas)
Derived from the reference map by orthology, which does not show that the pathway is active here.
Only part of this genome's gene assignments is listed here.
Class: Metabolism > Biosynthesis of other secondary metabolites

[Reactions]
  Penicillin => Penicilloic acid. Penicillin + H2O <=> Penicilloic acid (R06363, EC 3.5.2.6). Catalysed by beta-lactamase class A: CT3_23910.
